XMP biosynthesis via de novo pathway in Cupriavidus necator H16

Class: Purine metabolism. Proteins placed by automatic annotation (unreviewed entries).

Sub-pathway: XMP from IMP
Step 1 of 1: IMP dehydrogenase (EC 1.1.1.205). Genes: guaB (H16_A2030, Q0KA41)
  IMP + NAD(+) + H2O = XMP + NADH + H(+) [RHEA:11708]
